A KEGG organism pathway
Organism: Tigriopus californicus (tidepool copepod) (Eukaryotes > Animals > other Arthropods > Crustaceans)
Genes are placed on KEGG's reference pathway by orthology. The organism may not use every step.
Only part of this genome's gene assignments is listed here.

Interactions and regulation (reference wiring, genes placed by orthology):
* Key: -> activation, -| inhibition, => induced expression, =| repressed expression, --- binding, -+- dissociation, ..> indirect effect, -/- lost interaction, ... state change.
* Ctu1 -> Ctu2
* 131883414 [iscS] -> Uba4
* Urm1 -> Uba4
* Mocs2B --- Uba4

Genes:
* Mocs2B (131884546): molybdopterin synthase catalytic subunit [K03635; EC 2.8.1.12]
* 131890030: cyclic pyranopterin monophosphate synthase-like [K03637; EC 4.6.1.17]
* 131883414: cysteine desulfurase [K04487; EC 2.8.1.7]
* Uba4 (131893421): adenylyltransferase and sulfurtransferase [K11996; EC 2.7.7.80, 2.8.1.11]
* Urm1 (131892780): ubiquitin related modifier 1 [K12161]
* Ctu1 (131879442): cytoplasmic tRNA 2-thiolation protein 1 [K14168; EC 2.7.7.-]
* Ctu2 (131892875): cytoplasmic tRNA 2-thiolation protein 2 [K14169]

Name of this pathway: Sulfur relay system - Tigriopus californicus (tidepool copepod)
KEGG pathway tcf04122
Class: Genetic Information Processing > Folding, sorting and degradation
